# Aminoacyl-tRNA biosynthesis - Sellimonas caecigallum
KEGG pathway scag00970
Organism: Sellimonas caecigallum (Prokaryotes > Bacteria > Clostridia > Sellimonas)
Genes are placed on KEGG's reference pathway by orthology. The organism may not use every step.
Only part of this genome's gene assignments is listed here.
Class: Genetic Information Processing > Translation

Reactions
  L-Tyrosine => L-Tyrosyl-tRNA(Tyr). ATP + L-Tyrosine + tRNA(Tyr) <=> AMP + Diphosphate + L-Tyrosyl-tRNA(Tyr) (R02918, EC 6.1.1.1). Catalysed by tyrosyl-tRNA synthetase: tyrS (ACI3DM_08895).
  L-Arginine => L-Arginyl-tRNA(Arg). ATP + L-Arginine + tRNA(Arg) <=> AMP + Diphosphate + L-Arginyl-tRNA(Arg) (R03646, EC 6.1.1.19). Catalysed by arginyl-tRNA synthetase: argS (ACI3DM_00665).
  L-Asparagine => L-Asparaginyl-tRNA(Asn). ATP + L-Asparagine + tRNA(Asn) <=> AMP + Diphosphate + L-Asparaginyl-tRNA(Asn) (R03648, EC 6.1.1.22). Catalysed by asparaginyl-tRNA synthetase: asnS (ACI3DM_05620).
  L-Cysteine => L-Cysteinyl-tRNA(Cys). ATP + L-Cysteine + tRNA(Cys) <=> AMP + Diphosphate + L-Cysteinyl-tRNA(Cys) (R03650, EC 6.1.1.16). Catalysed by cysteinyl-tRNA synthetase: cysS (ACI3DM_10435).
  L-Histidine => L-Histidyl-tRNA(His). ATP + L-Histidine + tRNA(His) <=> AMP + Diphosphate + L-Histidyl-tRNA(His) (R03655, EC 6.1.1.21). Catalysed by histidyl-tRNA synthetase: hisS (ACI3DM_01985).
  L-Isoleucine => L-Isoleucyl-tRNA(Ile). ATP + L-Isoleucine + tRNA(Ile) <=> AMP + Diphosphate + L-Isoleucyl-tRNA(Ile) (R03656, EC 6.1.1.5). Catalysed by isoleucyl-tRNA synthetase: ileS (ACI3DM_06560).
  L-Leucine => L-Leucyl-tRNA. ATP + L-Leucine + tRNA(Leu) <=> AMP + Diphosphate + L-Leucyl-tRNA (R03657, EC 6.1.1.4). Catalysed by leucyl-tRNA synthetase: leuS (ACI3DM_10055).
  L-Lysine => L-Lysyl-tRNA. ATP + L-Lysine + tRNA(Lys) <=> AMP + Diphosphate + L-Lysyl-tRNA (R03658, EC 6.1.1.6). Catalysed by lysyl-tRNA synthetase, class II: lysS (ACI3DM_04865).
  L-Methionine => L-Methionyl-tRNA. ATP + L-Methionine + tRNA(Met) <=> AMP + Diphosphate + L-Methionyl-tRNA (R03659, EC 6.1.1.10). Catalysed by methionyl-tRNA synthetase: metG (ACI3DM_05985).
  L-Methionyl-tRNA + 10-Formyltetrahydrofolate <=> Tetrahydrofolate + N-Formylmethionyl-tRNA (R03940, EC 2.1.2.9). Catalysed by methionyl-tRNA formyltransferase: fmt (ACI3DM_02660).
  L-Phenylalanine => L-Phenylalanyl-tRNA(Phe). ATP + L-Phenylalanine + tRNA(Phe) <=> AMP + Diphosphate + L-Phenylalanyl-tRNA(Phe) (R03660, EC 6.1.1.20). Catalysed by phenylalanyl-tRNA synthetase alpha chain: pheS (ACI3DM_09955); phenylalanyl-tRNA synthetase beta chain: pheT (ACI3DM_09960).
  L-Proline => L-Prolyl-tRNA(Pro). ATP + L-Proline + tRNA(Pro) <=> AMP + Diphosphate + L-Prolyl-tRNA(Pro) (R03661, EC 6.1.1.15). Catalysed by prolyl-tRNA synthetase: proS (ACI3DM_05555).
  L-Serine => L-Seryl-tRNA(Ser). ATP + L-Serine + tRNA(Ser) <=> AMP + Diphosphate + L-Seryl-tRNA(Ser) (R03662, EC 6.1.1.11). Catalysed by seryl-tRNA synthetase: serS (ACI3DM_06350).
  L-Threonine => L-Threonyl-tRNA(Thr). ATP + L-Threonine + tRNA(Thr) <=> AMP + Diphosphate + L-Threonyl-tRNA(Thr) (R03663, EC 6.1.1.3). Catalysed by threonyl-tRNA synthetase: thrS (ACI3DM_01245).
  L-Tryptophan => L-Tryptophanyl-tRNA(Trp). ATP + L-Tryptophan + tRNA(Trp) <=> AMP + Diphosphate + L-Tryptophanyl-tRNA(Trp) (R03664, EC 6.1.1.2). Catalysed by tryptophanyl-tRNA synthetase: trpS (ACI3DM_08380).
  L-Aspartate => L-Aspartyl-tRNA(Asp). tRNA(Asp) + L-Aspartate + ATP <=> L-Aspartyl-tRNA(Asp) + Diphosphate + AMP (R05577, EC 6.1.1.12). Catalysed by aspartyl-tRNA synthetase: aspS (ACI3DM_01980).
  L-Glutamate => L-Glutamyl-tRNA(Glu). tRNA(Glu) + L-Glutamate + ATP <=> L-Glutamyl-tRNA(Glu) + Diphosphate + AMP (R05578, EC 6.1.1.17). Catalysed by glutamyl-tRNA synthetase: gltX (ACI3DM_13200).
  L-Serine => L-Seryl-tRNA(Sec). ATP + L-Serine + tRNA(Sec) <=> AMP + Diphosphate + L-Seryl-tRNA(Sec) (R08218, EC 6.1.1.11). Catalysed by seryl-tRNA synthetase: serS.
  L-Seryl-tRNA(Sec) => L-Selenocysteinyl-tRNA(Sec). L-Seryl-tRNA(Sec) + Selenophosphoric acid <=> L-Selenocysteinyl-tRNA(Sec) + Orthophosphate (R08219, EC 2.9.1.1). Catalysed by L-seryl-tRNA(Ser) seleniumtransferase: selA (ACI3DM_07985).

Other genes on the map
  ACI3DM_06160: tRNA-Phe [K14231]
